Organism: Henriciella mobilis. Proteins placed by automatic annotation (unreviewed entries).

Member: 3-hydroxyacyl-CoA dehydrogenase (EC 1.1.1.35). Genes: D1223_08620 (A0A399RGC7)
  a (3S)-3-hydroxyacyl-CoA + NAD(+) = a 3-oxoacyl-CoA + NADH + H(+) [RHEA:22432]
Other members. Genes: D1223_12255 (A0A399R9D8)

Pathway: fatty acid beta-oxidation (lipid metabolism) in Henriciella mobilis.
